Organism: Leekyejoonella antrihumi. Proteins placed by automatic annotation (unreviewed entries).

Sub-pathway: 3,4-dihydroxybenzoate from 3-dehydroquinate
Step 2 of 2: 3-dehydroshikimate dehydratase (EC 4.2.1.118). Genes: FGL98_09125 (A0A563E250)
  3-dehydroshikimate = 3,4-dihydroxybenzoate + H2O [RHEA:24848]

Pathway: 3,4-dihydroxybenzoate biosynthesis (aromatic compound metabolism) in Leekyejoonella antrihumi.
